Organism: Winogradskyella flava. Proteins placed by automatic annotation (unreviewed entries).

Sub-pathway: 7,8-dihydroneopterin triphosphate from GTP
Step 1 of 1: GTP cyclohydrolase I (EC 3.5.4.16). Genes: folE (H7F21_13880, A0A842ISQ5), folE (H7F21_16520, A0A842IYG7), folE (H7F21_16395, A0A842J140)
  GTP + H2O = 7,8-dihydroneopterin 3'-triphosphate + formate + H(+) [RHEA:17473]

Pathway: 7,8-dihydroneopterin triphosphate biosynthesis (cofactor biosynthesis) in Winogradskyella flava.
